Oxidative phosphorylation in Salimicrobium halophilum

Class: Energy metabolism. Proteins placed by automatic annotation (unreviewed entries).

Member: cytochrome-c oxidase (EC 7.1.1.9). Genes: SAMN04490247_0621 (A0A1G8QHG2)
  4 Fe(II)-[cytochrome c] + O2 + 8 H(+)(in) = 4 Fe(III)-[cytochrome c] + 2 H2O + 4 H(+)(out) [RHEA:11436]
Member: cytochrome-c oxidase (EC 7.1.1.9). Genes: SAMN04490247_1983 (A0A1G8TV48)
  4 Fe(II)-[cytochrome c] + O2 + 8 H(+)(in) = 4 Fe(III)-[cytochrome c] + 2 H2O + 4 H(+)(out) [RHEA:11436]
  2 a quinol + O2 = 2 a quinone + 2 H2O [RHEA:55376]
